One subsystem of EMBL GEMs Nitratireductor indicus C115, a genome-scale metabolic model of Nitratireductor indicus C115: 3 reactions and 5 genes.
The model file names no subsystems; reactions are grouped by the subsystem or pathway that their identifiers have in BiGG, VMH, KEGG or MetaCyc, so a group may be only a fragment of its pathway.

- D-Glyceraldehyde + H+ + NADPH → Glycerol + NADP+ in the cytosol. Alcohol dehydrogenase  glycerol  NADP (EC 1.1.1.72), encoded by WP_009450677.1 or WP_009756173.1.
- ATP + Dihydroxyacetone → ADP + Dihydroxyacetone phosphate + H+ in the cytosol. Dihydroxyacetone kinase (EC 2.7.1.29), encoded by WP_009756400.1.
- D-Glyceraldehyde + H2O + NAD+ → (R)-Glycerate + 2 H+ + NADH in the cytosol. D-Glyceraldehyde dehydrogenase (EC 1.2.1.3), encoded by WP_009756515.1 or WP_040672022.1.

Subsystem: Glycerolipid metabolism